Organism: Carica papaya
Source: PapayaCyc enzyme list, placed on PMN pathways by enzyme name (computationally predicted pathway/genome database)

Reaction steps:
1. uroporphyrinogen-III + 4 H+ => coproporphyrinogen III + 4 CO2 (EC 4.1.1.37)
   enzyme: uroporphyrinogen decarboxylase, encoded by EVM.TU.SUPERCONTIG_77.4, EVM.TU.SUPERCONTIG_19.88
2. coproporphyrinogen III + dioxygen + 2 H+ => protoporphyrinogen IX + 2 CO2 + 2 H2O (EC 1.3.3.3)
   enzyme: coproporphyrinogen III oxidase, encoded by EVM.TU.SUPERCONTIG_417.1
3. protoporphyrinogen IX + 3 dioxygen => protoporphyrin IX + 3 hydrogen peroxide (EC 1.3.3.4)
   enzyme: protoporphyrinogen oxidase, encoded by EVM.TU.SUPERCONTIG_57.26, EVM.TU.SUPERCONTIG_130.4
4. protoporphyrin IX + Fe2+ => protoheme + 2 H+ (EC 4.98.1.1; location: periplasm (sensu Gram-negative Bacteria), cytosol)
   enzyme: ferrochelatase, encoded by EVM.TU.SUPERCONTIG_128.61, EVM.TU.SUPERCONTIG_138.18

Genes (7): EVM.TU.SUPERCONTIG_77.4, EVM.TU.SUPERCONTIG_19.88, EVM.TU.SUPERCONTIG_417.1, EVM.TU.SUPERCONTIG_57.26, EVM.TU.SUPERCONTIG_130.4, EVM.TU.SUPERCONTIG_128.61, EVM.TU.SUPERCONTIG_138.18

This is the pathway heme b biosynthesis I (aerobic)

Identifier: HEME-BIOSYNTHESIS-II
Pathway class: Heme b Biosynthesis
Part of: superpathay of heme b biosynthesis from glutamate
Linked pathways: heme b -> protoheme + (2E,6E)-farnesyl diphosphate + H2O => ferroheme o + diphosphate; uroporphyrinogen-III -> tetrapyrrole biosynthesis I (from glutamate)
Evidence in the reference record: experimental

Summary (from the reference record of this pathway):
General background: Heme (protoheme, heme b) is an iron-containing prosthetic group found in many essential proteins including cytochromes and heme-containing globins. It is a porphyrin member of the cyclic tetrapyrroles. It is biosynthesized as protoheme, but different derivatives of protoheme can be formed that differ in modifications to the porphyrin ring, including how it is bound to the protein, such as for instance in heme o or heme d. The protoheme biosynthetic pathway shown here for plants is generally found in archae and some bacteria (including ECOLI) [PMID 13680202] [PMID 12177321] [PMID 16093570]. In all these organisms the tetrapyrrole biosynthesis pathway starts with glutamate (see tetrapyrrole biosynthesis I (from glutamate)). Plants biosynthesize heme and compounds derived from heme via glutamate for various biological functions such as photosynthetic and respiratory cytochromes (energy transduction), oxidases (catalase, peroxidase) employed for scavenging reactive oxygen species (ROS), hemoglobin including leghemoglobin (oxygen homeostasis) and cytochrome P450 for the production of specialized (secondary) metabolites [PMID 17416636]. There is a similar pathway for the biosynthesis of heme in E.coli and several other species of bacteria. However, it includes an enzyme, anaerobic coproporphyrinogen III oxidase (EC 1.3.99.22), that can catalyze the transition from coproporphyrinogen III to protoporphyrinogen IX without the need for molecular oxygen. This enzyme is found in many bacteria, but does not appear to be present in archaea or eukarya (the only reference for the enzyme in a eukaryote is in the organism Tetrahymena thermophila, but this finding is based on sequence analysis alone, and has not been verified biochemically) [PMID 12114526]. About the pathway: There are several branchpoints along the way from glutamate to heme that give rise to various other essential, structural related compounds of heme. One branch point at uroporphyrinogen-III leads to biosynthesis of siroheme (see siroheme biosynthesis), a heme-like prosthetic group that is found in only two but indispensable plant enzymes, sulfite and nitrite reductases [PMID 9006913]. A second branch point at protoporphyrin IX leads to biosynthesis of chlorophyll in plants (see 3,8-divinyl-chlorophyllide a biosynthesis I (aerobic, light-dependent)) and bacteriochlorophyll in photosynthetic bacteria. Two enzymes at that branchpoint, i.e. ferrochelatase [PMID 17416636] and Mg-chelatase decide whether protoporphyrin IX is channeled towards Mg-containing chlorophyllides or Fe-containing hemes. The two ferrochelatases (FC1 and FC2) found in Arabidopsis thaliana have been identified and characterized. The difference in expression pattern and localization between the two ferrochelatases has been interpreted as a division of the corresponding function. FC1 has been shown to be co-expressed with the entry enzyme of the tetrapyrrole biosynthesis I (from glutamate), i.e. glutamyl-tRNA reductase (HEMA2) and is involved under normal conditions in heme biosynthesis in non-photosynthetic tissues. However, under oxidative stress, FC1 together with HEMA2 is induced in photosynthetic tissues and contributes to heme supply for defensive hemoproteins such as cytochrome P450's. The other cooperative pair, i.e. FC2 and HEMA1 is involved under normal conditions in heme biosynthesis in photosynthetic tissues [PMID 17416636]. Two more enzymes involved in the heme biosynthesis have been characterized in Arabidopsis thaliana so far. Coproporphyrinogen III oxidase, which forms protoporphyrinogen IX by oxidative decarboxylation and protoporphyrinogen oxidase generating protoporphyrin IX the aforementioned branchpoint compound of the pathway [PMID 8982084].
